A KEGG organism pathway
Organism: Actinomadura parvosata subsp. kistnae (Prokaryotes > Bacteria > Actinomycetota > Nonomuraea)
The steps and any description are KEGG's general ones. This genome's genes are matched to them by orthology.
Only part of this genome's gene assignments is listed here.

[Genes]
* BKM31_05310: hypothetical protein [K02851; EC 2.7.8.33, 2.7.8.35]
* BKM31_36505: undecaprenyl-phosphate alpha-N-acetylglucosaminyl 1-phosphate transferase [K02851; EC 2.7.8.33, 2.7.8.35]

This pathway is O-Antigen repeat unit biosynthesis - Actinomadura parvosata subsp. kistnae.
KEGG pathway noa00542
Class: Metabolism > Glycan biosynthesis and metabolism
